Hydrogen sulfide biosynthesis in Pseudomonas indica

Class: Sulfur metabolism. Proteins placed by automatic annotation (unreviewed entries).

Sub-pathway: sulfite from sulfate
Step 1 of 3: sulfate adenylyltransferase (EC 2.7.7.4). Genes: cysN (SAMN05216186_11192, A0A1G9FF98), cysD (SAMN05216186_11194, A0A1G9FFI3)
  sulfate + ATP + H(+) = adenosine 5'-phosphosulfate + diphosphate [RHEA:18133]
Step 2 of 3: adenylyl-sulfate kinase (EC 2.7.1.25). Genes: cysC (SAMN05216186_10581, A0A1G9A2K9), SAMN05216186_111135 (A0A1G9FJH5), cysC (SAMN05216186_11528, A0A1G9HFG1)
  adenosine 5'-phosphosulfate + ATP = 3'-phosphoadenylyl sulfate + ADP + H(+) [RHEA:24152]
